A KEGG organism pathway
Organism: Alkalimarinus sediminis (Prokaryotes > Bacteria > other Gammaproteobacteria > Alkalimarinus)
Derived from the reference map by orthology, which does not show that the pathway is active here.

Reactions:
- N-Acylsphingosine => Sphingosine. N-Acylsphingosine + H2O <=> Fatty acid + Sphingosine (R01494, EC 3.5.1.23). Catalysed by neutral ceramidase: NNL22_09700.
- Dihydroceramide => Sphinganine. Dihydroceramide + H2O <=> Fatty acid + Sphinganine (R06518, EC 3.5.1.23). Catalysed by neutral ceramidase: NNL22_09700.
- Phytoceramide => Phytosphingosine. Phytoceramide + H2O <=> Fatty acid + Phytosphingosine (R06528, EC 3.5.1.23). Catalysed by neutral ceramidase: NNL22_09700.
- Sulfatide => Galactosylceramide. Sulfatide + H2O <=> Galactosylceramide + Sulfate (R04856, EC 3.1.6.1). Catalysed by arylsulfatase: NNL22_09670, NNL22_16680.

Name of this pathway: Sphingolipid metabolism - Alkalimarinus sediminis
KEGG pathway asem00600
Class: Metabolism > Lipid metabolism
